Nfrkb
Organism: Rattus norvegicus (translated from human by orthology)
Identifier: D4A421

Regulation collected from pathway and interaction resources:
- A6J4J4 acts on Nfrkb [SPIKE; PMID 17525332]
- Foxp3 regulates transcription of Nfrkb [HTRIdb; PMID 20554955]
- Phosphorylation at Ser351 by Mtor [PhosphoSite]
- Binding partners, no direction known: Uchl5 [BioGRID, HINT, HuRI, IntAct, Lit-BM-17; PMID 32351584, 18922472, 19615732, 25702870, 25702872, 33961781, 25416956, 25194926, 26186194]